# Cell cycle organisation > cytokinesis > phragmoplast disassembly > NACK-PQR signalling pathway > MAPK-kinase (NQK/ANQ)

Organism: Digitaria exilis
Source: MapMan bin assignment (PLAZA 5.0)

Genes assigned to this bin (3):
- Dexi3A01G0009070
- Dexi5A01G0025500
- Dexi5B01G0025760

Identifier: 13.4.4.1.3
Parent bin: Cell cycle organisation > cytokinesis > phragmoplast disassembly > NACK-PQR signalling pathway
